# ANGPTL2
Organism: Homo sapiens
Evidence: text mining, prediction, high-throughput screens or automatic expansion of pathway diagrams; not curated as such by hand
Identifier: Q9UKU9
Protein name: Angiopoietin-related protein 2

Text-mined or predicted regulation:
BMAL1 (Basic helix-loop-helix ARNT-like protein 1) induces transcription of ANGPTL2 [ExTRI; PMID 23469106]
HOXB9 (Homeobox protein Hox-B9) induces transcription of ANGPTL2 [GEREDB; PMID 20080567]
Transcription factors without a cited paper, each regulates transcription of ANGPTL2: ADNP, MYOD1, ZNF584, ZNF589 [ReMap, DoRothEA confidence D]; E2F1, FOXA1, GATA2, STAT1 [PAZAR, DoRothEA confidence D]